Glycine cleavage in Methanothermobacter thermautotrophicus Delta H

Genome GCF_000008645.1 (Euryarchaeota); 1 of 5 orthologous groups present.

- Lpd, Dihydrolipoyl dehydrogenase (COG1249; EC 1.8.1.4): MTH_RS07890 (WP_048061110.1, 427 aa)
  N(6)-[(R)-dihydrolipoyl]-L-lysyl-[protein] + NAD(+) = N(6)-[(R)-lipoyl]-L-lysyl-[protein] + NADH + H(+)
Not found in this genome: GcvP1 (COG0403), GcvP2 (COG1003), GcvT (COG0404), GcvH (COG0509)
